Cell wall organisation > cutin and suberin > cutin polyester biosynthesis > cutin synthase (CD)
Zostera marina, MapMan bin assignment (PLAZA 5.0)

Identifier: 21.9.5.2
Parent bin: Cell wall organisation > cutin and suberin > cutin polyester biosynthesis

Genes assigned to this bin (2):
- Zosma03g27500
- Zosma01g34740
